Organism: Georgenia faecalis ZLJ0423, genome GCF_003710105.1 (Actinomycetota); 1 of 24 orthologous groups of one pathway present.

- PduO, Cob(II)alamin adenosyltransferase (COG2096; EC 2.5.1.17): EBO36_RS14125 (WP_122825175.1, 195 aa)
Not found in this genome: CysG (COG0007), CobF (COG2243), CobJ (COG1010), CobM (COG2875), CobK (COG2099), CobL (COG2241), CobL (COG2242), CobH (COG2082), CobB (COG1797), CobN (COG1429), CobT2 (COG4547), BtuR (COG2109), CobQ (COG1492), CbiB (COG1270), CobY (COG2266), CobU (COG2087), CobS (COG0368), CbiK (COG4822), SirB (COG2138), CbiG (COG2073), CbiD (COG1903), CobT (COG2038), CbiZ (COG1865)

Pathway or system: Cobalamine/B12 biosynthesis.
